One subsystem of AGORA2 Acinetobacter haemolyticus ATCC 19194, a genome-scale metabolic model of Acinetobacter haemolyticus ATCC 19194, version 2.01: 39 reactions and 57 genes.

- (S)-3-Hydroxyisobutyryl-CoA + H2O -> 3-hydroxy-2-methylpropanoate + CoA + H+ in the cytosol. 3-hydroxyisobutyryl-CoA hydrolase (EC 3.1.2.4), encoded by (HMPREF0015_RS09160 or HMPREF0015_RS01550) or (HMPREF0015_RS09160 or HMPREF0015_RS01550).
- 3-hydroxy-2-methylpropanoate + NAD+ -> 2-methyl-3-oxopropanoate + H+ + NADH in the cytosol. 3 hydroxyisobutyrate dehydrogenase (EC 1.1.1.31), encoded by (HMPREF0015_RS08360 or HMPREF0015_RS01530 or WP_004637438.1 or WP_004639096.1 or WP_042874160.1) or (WP_004640697.1 or HMPREF0015_RS13115 or HMPREF0015_RS02575 or HMPREF0015_RS07135) or (WP_004639096.1 or WP_042874160.1 or HMPREF0015_RS08360 or WP_004637438.1 or HMPREF0015_RS01530).
- 2-methyl-3-oxopropanoate + CoA + NAD+ -> CO2 + NADH + Propanoyl-CoA in the cytosol. methylmalonate-semialdehyde dehydrogenase (EC 1.2.1.27), encoded by HMPREF0015_RS01525.
- 2 isobutyryl-CoA(4-) + O2 -> 2 2-Methylprop-2-enoyl-CoA + 2 H2O in the cytosol. acyl-CoA dehydrogenase (Isobutiryl-CoA) (EC 1.3.8.1), encoded by HMPREF0015_RS05520 or HMPREF0015_RS13635 or HMPREF0015_RS08180 or HMPREF0015_RS01540.
- FAD + isobutyryl-CoA(4-) <-> 2-Methylprop-2-enoyl-CoA + FADH2 in the cytosol. 2-Methylpropanoyl-coa[c]:(acceptor) 2,3-oxidoreductase (EC 1.3.8.1, 1.3.8.7, 1.3.99.12), encoded by HMPREF0015_RS08175.
- L-2-aminoadipate(1-) + 3 ATP + L-cysteine + H2O + L-valine <-> 3 AMP + delta(L-2-Aminoadipyl)-L-cysteinyl-D-valine + 3 H+ + 3 Diphosphate in the cytosol. L-2-aminohexanedioate:L-cysteine:L-valine ligase (AMP-forming, valine-inverting), encoded by WP_004641563.1.
- (R)-2,3-Dihydroxy-3-methylbutanoate -> 3-methyl-2-oxobutanoate + H2O in the cytosol. dihydroxy-acid dehydratase (2,3-dihydroxy-3-methylbutanoate) (EC 4.2.1.9), encoded by 707232.3.1510.peg.
- 3-Carboxy-3-hydroxy-4-methylpentanoate + CoA + H+ <-> 3-methyl-2-oxobutanoate + Acetyl-CoA + H2O in the cytosol. 3-methyl-2-oxobutanoate synthase (EC 2.3.3.13, 4.1.3.12), encoded by 707232.3.1319.peg.
- 2-Oxoglutarate + L-valine <-> 3-methyl-2-oxobutanoate + L-glutamate in the cytosol. Valine Transaminase (EC 2.6.1.42, 2.6.1.6), encoded by 707232.3.1217_18.peg.
- 2-Oxoglutarate + L-isoleucine <-> 3-methyl-2-oxopentanoate + L-glutamate in the cytosol. Isoleucine Transaminase (EC 2.6.1.42), encoded by 707232.3.1217_18.peg.
- 3-methyl-2-oxopentanoate + CoA + NAD+ -> 2-methylbutanoyl-CoA(4-) + CO2 + NADH in the cytosol. 2-oxoisovalerate dehydrogenase (acylating; 3-methyl-2-oxopentanoate) (EC 1.2.1.25), no gene assigned.
- 2-methylbutanoyl-CoA(4-) + FAD <-> 2-methylcrotonoyl-CoA(4-) + FADH2 in the cytosol. (S)-2-methylbutanoyl-coa[c]:acceptor 2,3-oxidoreductase (EC 1.3.8.1, 1.3.8.7, 1.3.99.12), encoded by HMPREF0015_RS08175.
- 2 2-methylbutanoyl-CoA(4-) + O2 -> 2 2-methylcrotonoyl-CoA(4-) + 2 H2O in the cytosol. (S)-2-methylbutanoyl-CoA:oxygen 2,3-oxidoreductase (EC 1.3.8.1), encoded by (HMPREF0015_RS01060 or HMPREF0015_RS05440 or HMPREF0015_RS07385 or HMPREF0015_RS13995) or (HMPREF0015_RS05520 or HMPREF0015_RS08180 or HMPREF0015_RS13635 or HMPREF0015_RS01540).
- 2-Oxoglutarate + L-leucine <-> 4-methyl-2-oxopentanoate + L-glutamate in the cytosol. Leucine Transaminase (EC 2.6.1.42, 2.6.1.6, 2.6.1.67), encoded by 707232.3.1217_18.peg.
- 4-methyl-2-oxopentanoate + CoA + NAD+ <-> CO2 + Isovaleryl-CoA + NADH in the cytosol. 2-oxoisovalerate dehydrogenase (acylating; 4-methyl-2-oxopentaoate) (EC 1.2.1.25), no gene assigned.
- FAD + Isovaleryl-CoA <-> 3-methylbut-2-enoyl-CoA(4-) + FADH2 in the cytosol. 3-Methylbutanoyl-CoA:(acceptor) 2,3-oxidoreductase (EC 1.3.8.4), encoded by HMPREF0015_RS08565 or WP_004639169.1.
- 3-methylbut-2-enoyl-CoA(4-) + ATP + Bicarbonate <-> trans-3-methylglutaconyl-CoA(5-) + ADP + H+ + phosphate in the cytosol. Methylcrotonyl-CoA carboxylase (EC 6.4.1.4), encoded by HMPREF0015_RS08580 or (HMPREF0015_RS08570 and unknown gene).
- Hydroxymethylglutaryl-CoA <-> trans-3-methylglutaconyl-CoA(5-) + H2O in the cytosol. (S)-3-Hydroxy-3-methylglutaryl-CoA hydro-lyase (EC 4.2.1.18), encoded by HMPREF0015_RS08575 or HMPREF0015_RS08575.
- D-erythro-3-Methylmalate + NAD+ -> 2-Oxobutanoate + CO2 + NADH in the cytosol. (2R,3S)-3-methylmalate:NAD+ oxidoreductase, encoded by 707232.3.2179.peg.
- 2-Oxobutanoate + Hydroxy ethyl Thiamin diphosphate <-> (S)-2-Aceto-2-hydroxybutanoate + Thiamine diphosphate in the cytosol. (S)-2-Aceto-2-hydroxybutanoate pyruvate-lyase (carboxylating) (EC 2.2.1.6), encoded by 707232.3.2277_6.peg or 707232.3.2278_7.peg.
- (S)-2-Aceto-2-hydroxybutanoate <-> (R)-3-Hydroxy-3-methyl-2-oxopentanoate in the cytosol. (S)-2-Aceto-2-hydroxybutanoate isomerase (EC 1.1.1.86, 5.4.99.3), encoded by (HMPREF0015_RS03695 or ilvC [WP_004637893.1]) or (ilvC [WP_004637893.1] or HMPREF0015_RS03695).
- (R)-2,3-Dihydroxy-3-methylpentanoate + NADP+ <-> (R)-3-Hydroxy-3-methyl-2-oxopentanoate + H+ + NADPH in the cytosol. (R)-2,3-Dihydroxy-3-methylpentanoate:NADP+ oxidoreductase (EC 1.1.1.86), encoded by (ilvC [WP_004637893.1] or HMPREF0015_RS03695) or (ilvC [WP_004637893.1] or HMPREF0015_RS03695).
- (S)-2-Aceto-2-hydroxybutanoate + H+ + NADPH <-> (R)-2,3-Dihydroxy-3-methylpentanoate + NADP+ in the cytosol. ketol-acid reductoisomerase (2-Acetolactate) (EC 1.1.1.86), encoded by 707232.3.2279.peg.
- (R)-2,3-Dihydroxy-3-methylpentanoate -> 3-methyl-2-oxopentanoate + H2O in the cytosol. Dihydroxy-acid dehydratase (2,3-dihydroxy-3-methylpentanoate) (EC 4.2.1.9), encoded by 707232.3.1510.peg.
- H+ + Pyruvate + Thiamine diphosphate -> CO2 + Hydroxy ethyl Thiamin diphosphate in the cytosol. pyruvatethiamin diphosphate acetaldehydetransferase (EC 2.2.1.6), encoded by (HMPREF0015_RS03685 and (ilvN [WP_004637892.1] or HMPREF0015_RS03690)) or HMPREF0015_RS15365 or WP_004637891.1.
- (S)-2-Acetolactate + Thiamine diphosphate <-> Hydroxy ethyl Thiamin diphosphate + Pyruvate in the cytosol. 2-Acetolactate pyruvate-lyase (carboxylating) (EC 2.2.1.6), encoded by 707232.3.2277_6.peg or 707232.3.2278_7.peg.
- H+ + 2 Pyruvate -> (S)-2-Acetolactate + CO2 in the cytosol. acetolactate synthase (EC 2.2.1.6), encoded by WP_004637891.1.
- (S)-2-Acetolactate <-> 2-Oxo-3-hydroxyisovalerate in the cytosol. (S)-2-Acetolactate isomerase (EC 5.4.99.3, 1.1.1.86), encoded by 707232.3.2279.peg.
- (R)-2,3-Dihydroxy-3-methylbutanoate + NADP+ <-> 2-Oxo-3-hydroxyisovalerate + H+ + NADPH in the cytosol. ketol-acid reductoisomerase (2,3-dihydroxy-3-methylbutanoate) (EC 1.1.1.86), encoded by 707232.3.2279.peg.
- (R)-2,3-Dihydroxy-3-methylbutanoate + NADP+ <-> (S)-2-Acetolactate + H+ + NADPH in the cytosol. ketol-acid reductoisomerase (2,3-dihydroxy-3-methylbutanoate) (EC 1.1.1.86), encoded by 707232.3.2279.peg.
- S-Acetyldihydrolipoamide + Thiamine diphosphate -> Hydroxy ethyl Thiamin diphosphate + lipoamide in the cytosol. Lipoamide synthase (EC 1.2.4.1), encoded by HMPREF0015_RS15365.
- 3-Carboxy-2-hydroxy-4-methylpentanoate + NAD+ <-> 3-Carboxy-4-methyl-2-oxopentanoate + H+ + NADH in the cytosol. 3-isopropylmalate dehydrogenase (EC 1.1.1.85), encoded by 707232.3.2179.peg.
- 3-Carboxy-4-methyl-2-oxopentanoate + H+ -> 4-methyl-2-oxopentanoate + CO2 in the cytosol. 2-Oxo-4-methyl-3-carboxypentanoate decarboxylation (EC 1.1.1.85), no gene assigned.
- 3-Carboxy-2-hydroxy-4-methylpentanoate <-> 2-Isopropylmaleate + H2O in the cytosol. 3-isopropylmalate dehydratase (EC 4.2.1.33), encoded by 707232.3.2176_15.peg or 707232.3.2177_16.peg.
- 2-Isopropylmaleate + H2O <-> 3-Carboxy-3-hydroxy-4-methylpentanoate in the cytosol. 2-isopropylmalate hydratase (EC 4.2.1.33), encoded by 707232.3.2176_15.peg or 707232.3.2177_16.peg.
- 2-methylacetoacetyl-CoA(4-) + CoA -> Acetyl-CoA + Propanoyl-CoA in the cytosol. 2-Methylacetyl-CoA thiolase (EC 2.3.1.16), encoded by HMPREF0015_RS02570 or HMPREF0015_RS08535 or HMPREF0015_RS09690 or HMPREF0015_RS13040.
- L-erythro-3-Methylmalyl-CoA <-> H2O + H+ + Mesaconyl-CoA in the cytosol. (2R,3S)-2-methylmalyl-CoA hydro-lyase (2-methylfumaryl-CoA-forming), encoded by WP_042874111.1 or HMPREF0015_RS02575 or WP_004640860.1 or HMPREF0015_RS05245 or WP_004638222.1 or HMPREF0015_RS01545 or HMPREF0015_RS03910 or WP_004637942.1 or HMPREF0015_RS11560 or WP_004639172.1.
- CoA + 3-oxopropanoate + NAD+ -> Acetyl-CoA + CO2 + NADH in the cytosol. methylmalonate-semialdehyde dehydrogenase (malonic semialdehyde) (EC 1.2.1.27), encoded by HMPREF0015_RS01525.
- Acetoacetate + Succinyl-CoA -> Acetoacetyl-CoA + Succinate in the cytosol. 3-oxoacid CoA-transferase (Succinyl-CoA: acetoacetate) (EC 2.8.3.5), encoded by HMPREF0015_RS08525.

Subsystem: Valine, leucine, and isoleucine metabolism